Lipoprotein biosynthesis (signal peptide cleavage) in Novacetimonas maltaceti

Class: Protein modification. Proteins placed by automatic annotation (unreviewed entries).

Other members. Genes: lspA (KMAL_06140, A0A2S3W4B1)
